Organism: Triticum aestivum
Source: MapMan bin assignment (PLAZA 5.0)

Genes assigned to this bin (3):
- LOC123062288 (pentatricopeptide repeat-containing protein At1g61870, mitochondrial)
- LOC123071049 (pentatricopeptide repeat-containing protein At1g61870, mitochondrial)
- LOC123079421 (pentatricopeptide repeat-containing protein At1g61870, mitochondrial)

MapMan bin: Protein biosynthesis > organelle machinery > mitochondrial ribosome > mitochondrial ribosome-associated proteins > regulatory protein (PPR336)
Identifier: 17.7.1.3.2
Parent bin: Protein biosynthesis > organelle machinery > mitochondrial ribosome > mitochondrial ribosome-associated proteins
